EMBL GEMs Amphibacillus sediminis NBRC 103570: Cell Envelope Biosynthesis
Organism: Amphibacillus sediminis NBRC 103570
58 reactions and 27 genes.
The model file names no subsystems; reactions are grouped by the subsystem or pathway that their identifiers have in BiGG, VMH, KEGG or MetaCyc, so a group may be only a fragment of its pathway.

1. Acyl-[acyl-carrier-protein] synthetase (n-C14:0), EC 6.2.1.20
   Acyl carrier protein + ATP + Tetradecanoate (n-C14:0) → AMP + Myristoyl-ACP (n-C14:0ACP) + Diphosphate  (cytosol)

2. Acyl-[acyl-carrier-protein] synthetase  (n-C16:0), EC 6.2.1.20
   Acyl carrier protein + ATP + Hexadecanoate (n-C16:0) → AMP + Palmitoyl-ACP (n-C16:0ACP) + Diphosphate  (cytosol)

3. Acyl-[acyl-carrier-protein] synthetase  (n-C18:0), EC 6.2.1.20
   Acyl carrier protein + ATP + Octadecanoate (n-C18:0) → AMP + Octadecanoyl-ACP (n-C18:0ACP) + Diphosphate  (cytosol)

4. D-alanine-D-alanine ligase (reversible), EC 6.3.2.4
   2 D-Alanine + ATP ⇌ ADP + D-Alanyl-D-alanine + H+ + Phosphate  (cytosol)
   Genes: WP_067837705.1 or WP_067838826.1

5. UDP-N-acetylmuramoyl-L-alanyl-D-glutamyl-meso-2,6-diaminopimeloyl-D-alanyl-D-alanine synthetase, EC 6.3.2.10
   D-Alanyl-D-alanine + ATP + UDP-N-acetylmuramoyl-L-alanyl-D-gamma-glutamyl-meso-2,6-diaminopimelate → ADP + H+ + Phosphate + UDP-N-acetylmuramoyl-L-alanyl-D-glutamyl-meso-2,6-diaminopimeloyl-D-alanyl-D-alanine  (cytosol)
   Genes: WP_067838841.1

6. Phospho-N-acetylmuramoyl-pentapeptide-transferase (meso-2,6-diaminopimelate), EC 2.7.8.13
   Undecaprenyl phosphate + UDP-N-acetylmuramoyl-L-alanyl-D-glutamyl-meso-2,6-diaminopimeloyl-D-alanyl-D-alanine → Undecaprenyl-diphospho-N-acetylmuramoyl-L-alanyl-D-glutamyl-meso-2,6-diaminopimeloyl-D-alanyl-D-alanine + UMP  (cytosol)
   Genes: WP_067838838.1

7. UDP-N-acetylglucosamine-N-acetylmuramyl-(pentapeptide)pyrophosphoryl-undecaprenol N-acetylglucosamine transferase, EC 2.4.1.227
   UDP-N-acetyl-D-glucosamine + Undecaprenyl-diphospho-N-acetylmuramoyl-L-alanyl-D-glutamyl-meso-2,6-diaminopimeloyl-D-alanyl-D-alanine → H+ + Undecaprenyl-diphospho-N-acetylmuramoyl-(N-acetylglucosamine)-L-ala-D-glu-meso-2,6-diaminopimeloyl-D-ala-D-ala + UDP  (cytosol)
   Genes: WP_067838093.1 or WP_067840727.1

8. PBP substrate translocator
   Undecaprenyl-diphospho-N-acetylmuramoyl-(N-acetylglucosamine)-L-ala-D-glu-meso-2,6-diaminopimeloyl-D-ala-D-ala [cytosol] ⇌ Undecaprenyl-diphospho-N-acetylmuramoyl-(N-acetylglucosamine)-L-ala-D-glu-meso-2,6-diaminopimeloyl-D-ala-D-ala [extracellular space]
   Genes: WP_067838823.1

9. Murein polymerizing transglycosylase 2 (three linked units)
   Two linked disacharide pentapeptide murein units (uncrosslinked, middle of chain) + Undecaprenyl-diphospho-N-acetylmuramoyl-(N-acetylglucosamine)-L-ala-D-glu-meso-2,6-diaminopimeloyl-D-ala-D-ala → H+ + Three linked disacharide pentapeptide murein units (uncrosslinked, middle of chain) + Undecaprenyl diphosphate  (extracellular space)
   Genes: WP_067841494.1

10. Murein crosslinking transpeptidase 1A:(A2pm->D-ala) (periplasm)
   Three linked disacharide pentapeptide murein units (uncrosslinked, middle of chain) → 2 D-Alanine + Three disacharide linked murein units (pentapeptide crosslinked tetrapeptide (A2pm->D-ala) tetrapeptide corsslinked tetrapeptide (A2pm->D-ala)) (middle of chain)  (extracellular space)
   Genes: WP_067841494.1

11. Murein D,D-carboxypeptidase (murein5px4px4p) (periplasm), EC 3.4.16.4
   H2O + Three disacharide linked murein units (pentapeptide crosslinked tetrapeptide (A2pm->D-ala) tetrapeptide corsslinked tetrapeptide (A2pm->D-ala)) (middle of chain) → D-Alanine + Three disacharide linked murein units (tetrapeptide crosslinked tetrapeptide (A2pm->D-ala) & tetrapeptide corsslinked tetrapeptide (A2pm->D-ala)) (middle of chain)  (extracellular space)
   Genes: WP_067836683.1 or WP_067839222.1

12. Undecaprenyl-diphosphatase (periplasm)
   H2O + Undecaprenyl diphosphate → H+ + Phosphate + Undecaprenyl phosphate  (extracellular space)
   Genes: WP_067840572.1

13. Murein polymerizing transglycosylase
   2 Undecaprenyl-diphospho-N-acetylmuramoyl-(N-acetylglucosamine)-L-ala-D-glu-meso-2,6-diaminopimeloyl-D-ala-D-ala → 2 H+ + Two linked disacharide pentapeptide murein units (uncrosslinked, middle of chain) + 2 Undecaprenyl diphosphate  (extracellular space)
   Genes: WP_067841494.1

14. Murein crosslinking transpeptidase 1A:(A2pm->D-ala) (periplasm)
   Two linked disacharide pentapeptide murein units (uncrosslinked, middle of chain) → D-Alanine + Two disacharide linked murein units, pentapeptide crosslinked tetrapeptide (A2pm->D-ala) (middle of chain)  (extracellular space)
   Genes: WP_067841494.1

15. Murein D,D-carboxypeptidase (murein5px4p) (periplasm), EC 3.4.16.4
   H2O + Two disacharide linked murein units, pentapeptide crosslinked tetrapeptide (A2pm->D-ala) (middle of chain) → D-Alanine + Two disacharide linked murein units, tetrapeptide corsslinked tetrapeptide (A2pm->D-ala) (middle of chain)  (extracellular space)
   Genes: WP_067836683.1 or WP_067839222.1

16. Murein crosslinking transpeptidase 1B:(A2pm->A2pm) (periplasm)
   Two linked disacharide pentapeptide murein units (uncrosslinked, middle of chain) → D-Alanyl-D-alanine + Two disacharide linked murein units, pentapeptide corsslinked tripeptide (A2pm->A2pm) (middle of chain)  (extracellular space)
   Genes: WP_067841494.1

17. Murein D,D-carboxypeptidase (murein5p5p) (periplasm), EC 3.4.16.4
   H2O + Two linked disacharide pentapeptide murein units (uncrosslinked, middle of chain) → D-Alanine + Two linked disacharide pentapeptide and tetrapeptide murein units (uncrosslinked, middle of chain)  (extracellular space)
   Genes: WP_067836683.1 or WP_067839222.1

18. Murein D,D-carboxypeptidase (murein5p4p) (periplasm), EC 3.4.16.4
   H2O + Two linked disacharide pentapeptide and tetrapeptide murein units (uncrosslinked, middle of chain) → D-Alanine + Two linked disacharide tetrapeptide murein units (uncrosslinked, middle of chain)  (extracellular space)
   Genes: WP_067836683.1 or WP_067839222.1

19. Fatty-acid-CoA thioesterase (dodecanoate), EC 3.1.2.2
   Dodecanoyl-CoA (n-C12:0CoA) + H2O → Coenzyme A + Dodecanoate (n-C12:0) + H+  (cytosol)

20. Acyl-[acyl-carrier-protein] synthetase  (n-C12:0), EC 6.2.1.
   Acyl carrier protein + ATP + Dodecanoate (n-C12:0) → AMP + Dodecanoyl-ACP (n-C12:0ACP) + Diphosphate  (cytosol)

21. Fatty-acid-CoA thioesterase (octadecenoate)
   H2O + Octadecenoyl-CoA (n-C18:1CoA) → Coenzyme A + H+ + Octadecenoate (n-C18:1)  (cytosol)

22. Acyl-[acyl-carrier-protein] synthetase  (n-C18:1)
   Acyl carrier protein + ATP + Octadecenoate (n-C18:1) → AMP + Cis-octadec-11-enoyl-[acyl-carrier protein] (n-C18:1) + Diphosphate  (cytosol)

23. Fatty-acid-CoA ligase (tetradecenoate transport via vectoral Co-A coupling)
   ATP [cytosol] + Coenzyme A [cytosol] + H+ [periplasm] + Tetradecenoate (n-C14:1) [periplasm] → AMP [cytosol] + H+ [cytosol] + Diphosphate [cytosol] + Tetradecenoyl-CoA (n-C14:1CoA) [cytosol]

24. Fatty-acid-CoA thioesterase (tetradecenoate)
   H2O + Tetradecenoyl-CoA (n-C14:1CoA) → Coenzyme A + H+ + Tetradecenoate (n-C14:1)  (cytosol)

25. Acyl-[acyl-carrier-protein] synthetase  (n-C14:1), EC 6.2.1.20
   Acyl carrier protein + ATP + Tetradecenoate (n-C14:1) → AMP + Diphosphate + Cis-tetradec-7-enoyl-[acyl-carrier protein] (n-C14:1)  (cytosol)

26. Fatty-acid-CoA ligase (hexadecanoate transport via vectoral Co-A coupling)
   ATP [cytosol] + Coenzyme A [cytosol] + H+ [periplasm] + Hexadecanoate (n-C16:0) [periplasm] → AMP [cytosol] + H+ [cytosol] + Palmitoyl-CoA (n-C16:0CoA) [cytosol] + Diphosphate [cytosol]

27. Fatty-acid-CoA ligase (hexadecenoate transport via vectoral Co-A coupling)
   ATP [cytosol] + Coenzyme A [cytosol] + H+ [periplasm] + Hexadecenoate (n-C16:1) [periplasm] → AMP [cytosol] + H+ [cytosol] + Hexadecenoyl-CoA (n-C16:1CoA) [cytosol] + Diphosphate [cytosol]

28. Fatty-acid-CoA thioesterase (hexadecenoate)
   H2O + Hexadecenoyl-CoA (n-C16:1CoA) → Coenzyme A + H+ + Hexadecenoate (n-C16:1)  (cytosol)

29. Acyl-[acyl-carrier-protein] synthetase  (n-C16:1)
   Acyl carrier protein + ATP + Hexadecenoate (n-C16:1) → AMP + Cis-hexadec-9-enoyl-[acyl-carrier protein] (n-C16:1) + Diphosphate  (cytosol)

30. Fatty-acid-CoA ligase (octadecanoate transport via vectoral Co-A coupling)
   ATP [cytosol] + Coenzyme A [cytosol] + H+ [periplasm] + Octadecanoate (n-C18:0) [periplasm] → AMP [cytosol] + H+ [cytosol] + Diphosphate [cytosol] + Stearoyl-CoA (n-C18:0CoA) [cytosol]

31. Glucosamine-1-phosphate N-acetyltransferase, EC 2.3.1.157
   Acetyl-CoA + D-Glucosamine 1-phosphate → N-Acetyl-D-glucosamine 1-phosphate + Coenzyme A + H+  (cytosol)
   Genes: WP_067841281.1

32. UDP-N-acetylglucosamine diphosphorylase, EC 2.7.7.23
   N-Acetyl-D-glucosamine 1-phosphate + H+ + UTP → Diphosphate + UDP-N-acetyl-D-glucosamine  (cytosol)
   Genes: WP_067841281.1

33. UDP-N-acetylglucosamine 1-carboxyvinyltransferase, EC 2.5.1.7
   Phosphoenolpyruvate + UDP-N-acetyl-D-glucosamine → Phosphate + UDP-N-acetyl-3-O-(1-carboxyvinyl)-D-glucosamine  (cytosol)
   Genes: WP_067841057.1 or WP_067841117.1

34. UDP-N-acetylenolpyruvoylglucosamine reductase, EC 1.3.1.98
   H+ + Nicotinamide adenine dinucleotide phosphate - reduced + UDP-N-acetyl-3-O-(1-carboxyvinyl)-D-glucosamine → Nicotinamide adenine dinucleotide phosphate + UDP-N-acetylmuramate  (cytosol)
   Genes: WP_067838194.1

35. UDP-N-acetylmuramoyl-L-alanine synthetase, EC 6.3.2.8
   L-Alanine + ATP + UDP-N-acetylmuramate → ADP + H+ + Phosphate + UDP-N-acetylmuramoyl-L-alanine  (cytosol)
   Genes: WP_067841511.1

36. UDP-N-acetylmuramoyl-L-alanyl-D-glutamate synthetase, EC 6.3.2.9
   ATP + D-Glutamate + UDP-N-acetylmuramoyl-L-alanine → ADP + H+ + Phosphate + UDP-N-acetylmuramoyl-L-alanyl-D-glutamate  (cytosol)
   Genes: WP_067838835.1

37. UDP-N-acetylmuramoyl-L-alanyl-D-glutamyl-meso-2,6-diaminopimelate synthetase, EC 6.3.2.13
   Meso-2,6-Diaminoheptanedioate + ATP + UDP-N-acetylmuramoyl-L-alanyl-D-glutamate → ADP + H+ + Phosphate + UDP-N-acetylmuramoyl-L-alanyl-D-gamma-glutamyl-meso-2,6-diaminopimelate  (cytosol)
   Genes: WP_067838843.1 or WP_067842200.1

38. Alpha-D-glucose cytidylyltransferase, EC 2.7.7.33
   CTP + D-Glucose 1-phosphate + H+ ⇌ Diphosphate + CDP-glucose  (cytosol)

39. CDP glucose 4 6 dehydratase, EC 4.2.1.45
   CDP-glucose → H2O + CDP-4-dehydro-6-deoxy-D-glucose  (cytosol)

40. CDP 4 dehydro 6 deoxyglucose reductase
   H+ + Nicotinamide adenine dinucleotide - reduced + CDP-4-dehydro-6-deoxy-D-glucose → H2O + Nicotinamide adenine dinucleotide + CDP-4-dehydro-3-6-dideoxy-D-glucose  (cytosol)

41. CDP abequose synthase
   H+ + Nicotinamide adenine dinucleotide - reduced + CDP-4-dehydro-3-6-dideoxy-D-glucose → Nicotinamide adenine dinucleotide + CDP-abequose  (cytosol)

42. Abequosyl transferase
   CDP-abequose + Undecaprenyl diphosphate galactose-rhamnose-mannose → CDP + H+ + Undecaprenyl diphosphate galactose-rhamnose-mannose-abequose  (cytosol)

43. O-antigen Acetyl-Transferase
   Acetyl-CoA + Undecaprenyl diphosphate galactose-rhamnose-mannose-abequose → Coenzyme A + Undecaprenyl diphosphate galactose-rhamnose-mannose-abequose-acetyl  (cytosol)

44. Glucose-1-phosphate thymidylyltransferase, EC 2.7.7.24
   DTTP + D-Glucose 1-phosphate + H+ → DTDPglucose + Diphosphate  (cytosol)

45. DTDPglucose 4,6-dehydratase, EC 4.2.1.46
   DTDPglucose → DTDP-4-dehydro-6-deoxy-D-glucose + H2O  (cytosol)
   Genes: WP_067840986.1

46. DTDP-4-dehydrorhamnose 3,5-epimerase, EC 5.1.3.13
   DTDP-4-dehydro-6-deoxy-D-glucose → DTDP-4-dehydro-6-deoxy-L-mannose  (cytosol)

47. DTDP-4-dehydrorhamnose reductase, EC 1.1.1.133
   DTDP-4-dehydro-6-deoxy-L-mannose + H+ + Nicotinamide adenine dinucleotide phosphate - reduced → DTDP-L-rhamnose + Nicotinamide adenine dinucleotide phosphate  (cytosol)

48. Rhamnosyl transferase
   DTDP-L-rhamnose + Undecaprenyl diphosphate galactose → DTDP + H+ + Undecaprenyl diphosphate galactose-rhamnose  (cytosol)

49. Mannosyl transferase
   GDP-D-mannose + Undecaprenyl diphosphate galactose-rhamnose → GDP + H+ + Undecaprenyl diphosphate galactose-rhamnose-mannose  (cytosol)

50. UTP-glucose-1-phosphate uridylyltransferase (irreversible), EC 2.7.7.9
   D-Glucose 1-phosphate + H+ + UTP → Diphosphate + UDPglucose  (cytosol)
   Genes: WP_067840988.1

51. UDPglucose 6-dehydrogenase, EC 1.1.1.22
   H2O + 2 Nicotinamide adenine dinucleotide + UDPglucose → 3 H+ + 2 Nicotinamide adenine dinucleotide - reduced + UDP-D-glucuronate  (cytosol)
   Genes: WP_067843853.1

52. Glutamine-fructose-6-phosphate transaminase, EC 2.6.1.16
   D-Fructose 6-phosphate + L-Glutamine → D-Glucosamine 6-phosphate + L-Glutamate  (cytosol)
   Genes: WP_067841158.1 or WP_067842634.1

53. Phosphoglucosamine mutase, EC 5.4.2.10
   D-Glucosamine 1-phosphate ⇌ D-Glucosamine 6-phosphate  (cytosol)
   Genes: WP_067842596.1

54. Glutamate racemase, EC 5.1.1.3
   D-Glutamate ⇌ L-Glutamate  (cytosol)
   Genes: WP_067844313.1

55. Murein D,D-carboxypeptidase (murein5p3p) (periplasm), EC 3.4.16.4
   H2O + Two linked disacharide pentapeptide and tripeptide murein units (uncrosslinked, middle of chain) → D-Alanine + Two linked disacharide tetrapeptide and tripeptide murein units (uncrosslinked, middle of chain)  (extracellular space)
   Genes: WP_067836683.1 or WP_067839222.1

56. Myo-inositol 1-phosphatase, EC 3.1.3.25
   H2O + 1D-myo-Inositol 1-phosphate → Myo-Inositol + Phosphate  (cytosol)
   Genes: WP_067839802.1

57. Undecaprenyl-diphosphatase
   H2O + Undecaprenyl diphosphate → H+ + Phosphate + Undecaprenyl phosphate  (cytosol)
   Genes: WP_067840572.1

58. Undecaprenol-phosphate galactosephosphotransferase
   2 H+ + Undecaprenyl phosphate + UDPgalactose → UMP + Undecaprenyl diphosphate galactose  (cytosol)

Genes: WP_067837705.1, WP_067838826.1, WP_067841281.1, WP_067840988.1, WP_067841158.1, WP_067842634.1, WP_067844313.1, WP_067841494.1, WP_067836683.1, WP_067839222.1, WP_067839802.1, WP_067838838.1, WP_067842596.1, WP_067840986.1, WP_067838843.1, WP_067842200.1, WP_067838823.1, WP_067841057.1, WP_067841117.1, WP_067838093.1, WP_067840727.1, WP_067838835.1, WP_067841511.1, WP_067838194.1, WP_067840572.1, WP_067843853.1, WP_067838841.1